Organism: Medicago truncatula

Inferred computationally, by protein orthology, from the curated rice pathway; names of forms and residue numbers follow that pathway's proteins.

Steps, following the curated links (steps without a link are placed after those that make their inputs):

Step 1: Conversion of allantoin to allantoate
H2O + allantoin [endoplasmic reticulum lumen] -> allantoate [endoplasmic reticulum lumen]
Catalyst: LOC11424917 [endoplasmic reticulum lumen], allantoinase activity (EC 3.5.2.5)
Where:
  allantoate = allantoic acid
Leads to: step 2

Step 2: Conversion of allantoate to ureidoglycine
H2O + allantoate [endoplasmic reticulum lumen] -> S-ureidoglycine [endoplasmic reticulum lumen] + CO2 [endoplasmic reticulum lumen] + NH4+ [endoplasmic reticulum lumen]
Catalyst: LOC25486381 [endoplasmic reticulum lumen], allantoate deiminase activity (EC 3.5.3.9)
Where:
  S-ureidoglycine = (S)-2-ureidoglycine zwitterion
Leads to: step 3

Step 3: Conversion of ureidoglycine to ureidoglycolate
S-ureidoglycine [endoplasmic reticulum lumen] + H2O -> S-(-)-Ureidoglycolate [endoplasmic reticulum lumen] + NH4+ [endoplasmic reticulum lumen]
Catalyst: LOC25493588 [endoplasmic reticulum lumen], ureidoglycine aminohydrolase activity (EC 3.5.3.26)
Where:
  S-(-)-Ureidoglycolate = (-)-ureidoglycolic acid
Leads to: step 4

Step 4: Conversion of ureidoglycolate to glyoxylate
H2O + S-(-)-Ureidoglycolate [endoplasmic reticulum lumen] -> glyoxylate [endoplasmic reticulum lumen] + CO2 [endoplasmic reticulum lumen] + NH4+ [endoplasmic reticulum lumen]
Catalyst: LOC11425622 [endoplasmic reticulum lumen], ureidoglycolate hydrolase activity (EC 3.5.1.116)
Where:
  glyoxylate = glyoxylic acid
Leads to: step 5

Step 5: Conversion of glyoxylate to 2-hydroxy-3-oxopropanoic acid
glyoxylate -> 2-hydroxy-3-oxopropanoic acid + CO2
Location: plastid stroma
Catalyst: Homologues of tartronate-semialdehyde synthase, tartronate-semialdehyde synthase activity (EC 4.1.1.47)
Where:
  Homologues of tartronate-semialdehyde synthase = any of LOC11426427, LOC11415692, LOC11413068, LOC11436410

Step 6: Conversion of glycerate to 3-phosphoglycerate
D-glycerate + ATP -> ADP + 3PG
Location: plastid stroma
Catalyst: LOC11436362 [chloroplast], glycerate kinase activity (EC 2.7.1.31)
Where:
  D-glycerate = D-glyceric acid
  3PG = 3-phosphonato-D-glycerate(3-)

Members (9): LOC11413068, LOC11415692, LOC11424917, LOC11425622, LOC11426427, LOC11436362, LOC11436410, LOC25486381, LOC25493588

These steps make up the pathway: Allantoin degradation
Plant Reactome R-MTR-1119502; GO: allantoin catabolic process (GO:0000256)

Part of: Amine and polyamine biosynthesis